FAD biosynthesis in Arthrobacter terricola

Class: Cofactor biosynthesis. Proteins placed by automatic annotation (unreviewed entries).

Sub-pathway: FAD from FMN
Step 1 of 1: FAD synthase (EC 2.7.7.2); riboflavin kinase (EC 2.7.1.26). Genes: E1809_03795 (A0A4V2ZUJ0)
  FMN + ATP + H(+) = FAD + diphosphate [RHEA:17237]
  riboflavin + ATP = FMN + ADP + H(+) [RHEA:14357]
